XMP biosynthesis via de novo pathway in Flavobacterium frigoris PS1

Class: Purine metabolism. Proteins placed by automatic annotation (unreviewed entries).

Sub-pathway: XMP from IMP
Step 1 of 1: IMP dehydrogenase (EC 1.1.1.205). Genes: guaB (HJ01_01885, H7FTA9)
  IMP + NAD(+) + H2O = XMP + NADH + H(+) [RHEA:11708]
